Organism: Beta vulgaris
Source: MapMan bin assignment (PLAZA 5.0)

Coniferin beta-glucosidase (2):
EL10Ac4g08107 EL10Ac8g20015

MapMan bin: Cell wall organisation > lignin > monolignol glycosylation and deglycosylation
Identifier: 21.6.3
Parent bin: Cell wall organisation > lignin
Child terms with annotated genes: Cell wall organisation > lignin > monolignol glycosylation and deglycosylation > coniferin beta-glucosidase (2)
